Organism: Arabidopsis thaliana
Source: MapMan bin assignment (MapMan store resource 532)

Genes assigned to this bin (6):
- AT2G25737 (Sulfite exporter TauE/SafE family protein)
- AT4G21260 (Sulfite exporter TauE/SafE family protein)
- AT2G36630 (Sulfite exporter TauE/SafE family protein)
- AT4G21250 (Sulfite exporter TauE/SafE family protein)
- AT1G11540 (Sulfite exporter TauE/SafE family protein)
- AT1G61740 (Sulfite exporter TauE/SafE family protein)

MapMan bin: Solute transport > carrier-mediated transport > TOC superfamily > transport protein (TSUP)
Identifier: 24.2.6.2
Parent bin: Solute transport > carrier-mediated transport > TOC superfamily
